Degradation of flavonoids - Faecalibacterium prausnitzii SL3/3
KEGG pathway fpa00946
Organism: Faecalibacterium prausnitzii SL3/3 (Prokaryotes > Bacteria > Clostridia > Faecalibacterium)
Projected from a reference pathway through KEGG orthologs, so not all of it need apply to this organism.
Class: Metabolism > Biosynthesis of other secondary metabolites

Reactions:
* Daidzin => Daidzein. Daidzin + H2O <=> Daidzein + beta-D-Glucose (R13051, EC 3.2.1.21). Catalysed by beta-glucosidase: FPR_09740, FPR_09750; beta-glucosidase: FPR_25480.
* Genistin => Genistein. Genistin + H2O <=> Genistein + beta-D-Glucose (R13052, EC 3.2.1.21). Catalysed by beta-glucosidase: FPR_09740, FPR_09750; beta-glucosidase: FPR_25480.
* Rutin => Isoquercitrin. Rutin + H2O <=> Isoquercitrin + beta-L-Rhamnose (R13063, EC 3.2.1.40). Catalysed by alpha-L-rhamnosidase: FPR_25430.
* Isoquercitrin => Quercetin. Isoquercitrin + H2O <=> Quercetin + beta-D-Glucose (R13065, EC 3.2.1.21). Catalysed by beta-glucosidase: FPR_09740, FPR_09750; beta-glucosidase: FPR_25480.
* Naringin => Naringenin 7-O-beta-D-glucoside. Naringin + H2O <=> Naringenin 7-O-beta-D-glucoside + beta-L-Rhamnose (R13064, EC 3.2.1.40). Catalysed by alpha-L-rhamnosidase: FPR_25430.
* Naringenin 7-O-beta-D-glucoside => Naringenin. Naringenin 7-O-beta-D-glucoside + H2O <=> Naringenin + beta-D-Glucose (R13081, EC 3.2.1.21). Catalysed by beta-glucosidase: FPR_09740, FPR_09750; beta-glucosidase: FPR_25480.
